A KEGG organism pathway
Organism: Scleropages formosus (Asian bonytongue) (Eukaryotes > Animals > Fishes > other Teleostei)
Derived from the reference map by orthology, which does not show that the pathway is active here.

[Genes]
  cdk7 (108938462): cyclin-dependent kinase 7 isoform X1 [K02202; EC 2.7.11.22, 2.7.11.23]
  pole (108932609): DNA polymerase epsilon catalytic subunit A [K02324; EC 2.7.7.7]
  pole2 (108941466): DNA polymerase epsilon subunit 2 [K02325; EC 2.7.7.7]
  pole3 (108922695): DNA polymerase epsilon subunit 3 [K02326; EC 2.7.7.7]
  pold1 (108941735): DNA polymerase delta catalytic subunit [K02327; EC 2.7.7.7]
  pold2 (108940334): DNA polymerase delta subunit 2 [K02328]
  polr2a (108923135): DNA-directed RNA polymerase II subunit RPB1 [K03006; EC 2.7.7.6]
  polr2l (108940984): DNA-directed RNA polymerases I, II, and III subunit RPABC5 [K03007]
  polr2j (108928135): DNA-directed RNA polymerase II subunit RPB11-a [K03008]
  polr2k (108919279): DNA-directed RNA polymerases I, II, and III subunit RPABC4 [K03009]
  polr2b (108938795): DNA-directed RNA polymerase II subunit RPB2 [K03010; EC 2.7.7.6]
  polr2c (108926561): DNA-directed RNA polymerase II subunit RPB3 [K03011]
  polr2d (108926813): DNA-directed RNA polymerase II subunit RPB4 [K03012]
  polr2eb (108919890): DNA-directed RNA polymerases I, II, and III subunit RPABC1 [K03013]
  polr2f (108939941): DNA-directed RNA polymerases I, II, and III subunit RPABC2 [K03014]
  polr2g (108923014): DNA-directed RNA polymerase II subunit RPB7 [K03015]
  polr2h (108921679): DNA-directed RNA polymerases I, II, and III subunit RPABC3 [K03016]
  polr2i (108921546): DNA-directed RNA polymerase II subunit RPB9 [K03017]
  gtf2h1 (108940800): general transcription factor IIH subunit 1 [K03141]
  gtf2h2 (108938969): general transcription factor IIH subunit 2-like protein [K03142]
  gtf2h3 (108934744): general transcription factor IIH subunit 3 isoform X1 [K03143]
  gtf2h4 (108935640): general transcription factor IIH subunit 4 [K03144]
  pold3 (108924799): DNA polymerase delta subunit 3 isoform X1 [K03504]
  pold4 (108925891): DNA polymerase delta subunit 4 [K03505]
  pole4 (108921530): DNA polymerase epsilon subunit 4 [K03506; EC 2.7.7.7]
  rbx1 (108926071): E3 ubiquitin-protein ligase RBX1 [K03868; EC 2.3.2.32]
  108939936: E3 ubiquitin-protein ligase RBX1-like [K03868; EC 2.3.2.32]
  108939944: E3 ubiquitin-protein ligase RBX1-like [K03868; EC 2.3.2.32]
  108933423: proliferating cell nuclear antigen-like [K04802]
  108940373: proliferating cell nuclear antigen [K04802]
  ccnh (108938372): cyclin-H isoform X1 [K06634]
  rpa1 (108932039): replication protein A 70 kDa DNA-binding subunit isoform X1 [K07466]
  ddb2 (108941276): DNA damage-binding protein 2 isoform X1 [K10140]
  ercc8 (108938631): DNA excision repair protein ERCC-8 isoform X1 [K10570]
  108923190: cullin-4A [K10609]
  108930986: cullin-4B-like [K10609]
  cul4a (108938617): cullin-4A [K10609]
  ddb1 (108941286): DNA damage-binding protein 1 [K10610]
  rpa2 (108927769): replication protein A 32 kDa subunit [K10739]
  rpa3 (108935623): replication protein A 14 kDa subunit [K10740]
  lig1 (108937809): DNA ligase 1 isoform X1 [K10747; EC 6.5.1.1, 6.5.1.6, 6.5.1.7]
  rfc1 (108924542): replication factor C subunit 1 isoform X1 [K10754]
  rfc2 (108924688): replication factor C subunit 2 [K10755]
  rfc4 (108937415): replication factor C subunit 4 [K10755]
  rfc5 (108927311): replication factor C subunit 5 isoform X1 [K10756]
  rfc3 (108936118): replication factor C subunit 3 isoform X1 [K10756]
  xpc (108940250): DNA repair protein complementing XP-C cells [K10838]
  rad23ab (108919930): UV excision repair protein RAD23 homolog A-like isoform X1 [K10839]
  108930940: UV excision repair protein RAD23 homolog B-like [K10839]
  rad23b (108936113): UV excision repair protein RAD23 homolog B [K10839]
  rad23aa (108939805): UV excision repair protein RAD23 homolog A isoform X1 [K10839]
  cetn2 (108925228): centrin-2 [K10840]
  ercc6 (108918032): DNA excision repair protein ERCC-6 isoform X1 [K10841]
  mnat1 (108919560): CDK-activating kinase assembly factor MAT1 [K10842]
  ercc3 (108920615): general transcription and DNA repair factor IIH helicase subunit XPB isoform X2 [K10843; EC 5.6.2.4]
  ercc2 (108928769): general transcription and DNA repair factor IIH helicase subunit XPD [K10844; EC 5.6.2.3]
  gtf2h5 (108920956): general transcription factor IIH subunit 5 [K10845]
  ercc5 (108938406): DNA repair protein complementing XP-G cells isoform X1 [K10846]
  xpa (108920859): DNA repair protein complementing XP-A cells [K10847]
  ercc4 (108926581): DNA repair endonuclease XPF [K10848; EC 3.1.-.-]
  ercc1 (108937446): DNA excision repair protein ERCC-1 [K10849]
  uvssa (108921096): UV-stimulated scaffold protein A isoform X1 [K23720]

The pathway described above: Nucleotide excision repair - Scleropages formosus (Asian bonytongue)
KEGG pathway sfm03420
Class: Genetic Information Processing > Replication and repair
